Amino acid metabolism > biosynthesis > glutamate family > glutamate-derived amino acids > ornithine
Micromonas commoda, MapMan bin assignment (PLAZA 5.0)

Identifier: 4.1.1.1.1
Parent bin: Amino acid metabolism > biosynthesis > glutamate family > glutamate-derived amino acids
Child terms with annotated genes: Amino acid metabolism > biosynthesis > glutamate family > glutamate-derived amino acids > ornithine > N-acetylglutamate synthase (1); Amino acid metabolism > biosynthesis > glutamate family > glutamate-derived amino acids > ornithine > N-acetylglutamate kinase (1); Amino acid metabolism > biosynthesis > glutamate family > glutamate-derived amino acids > ornithine > N-acetylglutamate-5-phosphate reductase (1); Amino acid metabolism > biosynthesis > glutamate family > glutamate-derived amino acids > ornithine > N2-acetylornithine aminotransferase (1); Amino acid metabolism > biosynthesis > glutamate family > glutamate-derived amino acids > ornithine > N2-acetylornithine:glutamate acetyltransferase (1); Amino acid metabolism > biosynthesis > glutamate family > glutamate-derived amino acids > ornithine > N2-acetylornithine deacetylase (1)

Amino acid metabolism > biosynthesis > glutamate family > glutamate-derived amino acids > ornithine > N-acetylglutamate synthase (1):
- MCO14G281

Amino acid metabolism > biosynthesis > glutamate family > glutamate-derived amino acids > ornithine > N-acetylglutamate kinase (1):
- MCO12G331

Amino acid metabolism > biosynthesis > glutamate family > glutamate-derived amino acids > ornithine > N-acetylglutamate-5-phosphate reductase (1):
MCO12G058

Amino acid metabolism > biosynthesis > glutamate family > glutamate-derived amino acids > ornithine > N2-acetylornithine aminotransferase (1):
- MCO12G245

Amino acid metabolism > biosynthesis > glutamate family > glutamate-derived amino acids > ornithine > N2-acetylornithine:glutamate acetyltransferase (1):
MCO14G482

Amino acid metabolism > biosynthesis > glutamate family > glutamate-derived amino acids > ornithine > N2-acetylornithine deacetylase (1):
- MCO07G613
